# Biotin metabolism - Pseudomonas ogarae SWRI108
KEGG pathway pza00780
Organism: Pseudomonas ogarae SWRI108 (Prokaryotes > Bacteria > other Gammaproteobacteria > Pseudomonas)
Genes are placed on KEGG's reference pathway by orthology. The organism may not use every step.
Class: Metabolism > Metabolism of cofactors and vitamins

[Pimeloyl-ACP biosynthesis, BioC-BioH pathway, malonyl-ACP => pimeloyl-ACP (module M00572, complete in this genome)]
1. Malonyl-[acyl-carrier protein] => Malonyl-[acp] methyl ester. S-Adenosyl-L-methionine + Malonyl-[acyl-carrier protein] <=> S-Adenosyl-L-homocysteine + Malonyl-[acp] methyl ester (R09543, EC 2.1.1.197). Catalysed by malonyl-CoA O-methyltransferase: bioC (HU749_027395).
2. Malonyl-[acp] methyl ester => 3-Ketoglutaryl-[acp] methyl ester. Malonyl-[acp] methyl ester + Malonyl-[acyl-carrier protein] <=> 3-Ketoglutaryl-[acp] methyl ester + CO2 + Acyl-carrier protein (R10115, EC 2.3.1.179, 2.3.1.41). Catalysed by 3-oxoacyl-[acyl-carrier-protein] synthase I: HU749_003265, HU749_015715, fabB (HU749_021735); 3-oxoacyl-[acyl-carrier-protein] synthase II: HU749_003250, fabF (HU749_014790), fabF (HU749_021335).
3. 3-Ketoglutaryl-[acp] methyl ester => 3-Hydroxyglutaryl-[acp] methyl ester. 3-Ketoglutaryl-[acp] methyl ester + NADPH + H+ <=> 3-Hydroxyglutaryl-[acp] methyl ester + NADP+ (R10116, EC 1.1.1.100). Catalysed by 3-oxoacyl-[acyl-carrier protein] reductase: HU749_002300, fabG (HU749_003255), HU749_004330, HU749_011975, HU749_015695, HU749_016685, HU749_020870, fabG (HU749_021345), HU749_023120, HU749_012490, HU749_012495.
4. 3-Hydroxyglutaryl-[acp] methyl ester => Enoylglutaryl-[acp] methyl ester. 3-Hydroxyglutaryl-[acp] methyl ester <=> Enoylglutaryl-[acp] methyl ester + H2O (R10117, EC 4.2.1.59). Catalysed by 3-hydroxyacyl-[acyl-carrier-protein] dehydratase: fabZ (HU749_006615).
5. Enoylglutaryl-[acp] methyl ester => Glutaryl-[acp] methyl ester. Enoylglutaryl-[acp] methyl ester + NADPH + H+ <=> Glutaryl-[acp] methyl ester + NADP+ (R10118, EC 1.3.1.10). Catalysed by enoyl-[acyl-carrier protein] reductase I: HU749_017700.
6. Glutaryl-[acp] methyl ester => 3-Ketopimeloyl-[acp] methyl ester. Glutaryl-[acp] methyl ester + Malonyl-[acyl-carrier protein] <=> 3-Ketopimeloyl-[acp] methyl ester + CO2 + Acyl-carrier protein (R10119, EC 2.3.1.179, 2.3.1.41). Catalysed by 3-oxoacyl-[acyl-carrier-protein] synthase I: HU749_003265, HU749_015715, fabB; 3-oxoacyl-[acyl-carrier-protein] synthase II: HU749_003250, fabF.
7. 3-Ketopimeloyl-[acp] methyl ester => 3-Hydroxypimeloyl-[acp] methyl ester. 3-Ketopimeloyl-[acp] methyl ester + NADPH + H+ <=> 3-Hydroxypimeloyl-[acp] methyl ester + NADP+ (R10120, EC 1.1.1.100). Catalysed by 3-oxoacyl-[acyl-carrier protein] reductase: HU749_002300, fabG, HU749_004330, HU749_011975, HU749_015695, HU749_016685, HU749_020870, HU749_023120, HU749_012490, HU749_012495.
8. 3-Hydroxypimeloyl-[acp] methyl ester => Enoylpimeloyl-[acp] methyl ester. 3-Hydroxypimeloyl-[acp] methyl ester <=> Enoylpimeloyl-[acp] methyl ester + H2O (R10121, EC 4.2.1.59). Catalysed by 3-hydroxyacyl-[acyl-carrier-protein] dehydratase: fabZ.
9. Enoylpimeloyl-[acp] methyl ester => Pimeloyl-[acyl-carrier protein] methyl ester. Enoylpimeloyl-[acp] methyl ester + NADPH + H+ <=> Pimeloyl-[acyl-carrier protein] methyl ester + NADP+ (R10122, EC 1.3.1.10). Catalysed by enoyl-[acyl-carrier protein] reductase I: HU749_017700.
10. Pimeloyl-[acyl-carrier protein] methyl ester => Pimeloyl-[acyl-carrier protein]. Pimeloyl-[acyl-carrier protein] methyl ester + H2O <=> Pimeloyl-[acyl-carrier protein] + Methanol (R09725, EC 3.1.1.85). Catalysed by pimeloyl-[acyl-carrier protein] methyl ester esterase: HU749_027400.

[Biotin biosynthesis, pimeloyl-ACP/CoA => biotin (module M00123, complete in this genome)]
1. Pimeloyl-[acyl-carrier protein] => 8-Amino-7-oxononanoate. Pimeloyl-[acyl-carrier protein] + L-Alanine <=> 8-Amino-7-oxononanoate + Acyl-carrier protein + CO2 (R10124, EC 2.3.1.47). Catalysed by 8-amino-7-oxononanoate synthase: bioF (HU749_027405).
2. New starting compound: Pimeloyl-CoA => 8-Amino-7-oxononanoate. Pimeloyl-CoA + L-Alanine <=> 8-Amino-7-oxononanoate + CoA + CO2 (R03210, EC 2.3.1.47). Catalysed by 8-amino-7-oxononanoate synthase: bioF.
3. 8-Amino-7-oxononanoate => 7,8-Diaminononanoate. S-Adenosyl-L-methionine + 8-Amino-7-oxononanoate <=> S-Adenosyl-4-methylthio-2-oxobutanoate + 7,8-Diaminononanoate (R03231, EC 2.6.1.62). Catalysed by adenosylmethionine---8-amino-7-oxononanoate aminotransferase: HU749_027975.
4. 7,8-Diaminononanoate => Dethiobiotin. ATP + 7,8-Diaminononanoate + CO2 <=> ADP + Orthophosphate + Dethiobiotin (R03182, EC 6.3.3.3). Catalysed by dethiobiotin synthetase: bioD (HU749_027390).
5. Dethiobiotin => Biotin. Dethiobiotin + Sulfur donor + 2 S-Adenosyl-L-methionine + 2 e- + 2 H+ <=> Biotin + 2 L-Methionine + 2 5'-Deoxyadenosine (R01078, EC 2.8.1.6). Catalysed by biotin synthase: bioB (HU749_027410).

[Further reactions]
  8-Amino-7-(carboxyamino)nonanoate => Dethiobiotin. 8-Amino-7-(carboxyamino)nonanoate + ATP <=> Dethiobiotin + ADP + Orthophosphate (R12934, EC 6.3.3.3). Catalysed by dethiobiotin synthetase: bioD.
  Biotin => Biotinyl-5'-AMP. ATP + Biotin <=> Diphosphate + Biotinyl-5'-AMP (R01074, EC 6.3.4.15). Catalysed by BirA family transcriptional regulator, biotin operon repressor / biotin---[acetyl-CoA-carboxylase] ligase: birA (HU749_026995).
  Biotinyl-5'-AMP => Holo-[carboxylase]. Biotinyl-5'-AMP + Apo-[carboxylase] <=> AMP + Holo-[carboxylase] (R05145, EC 6.3.4.15). Catalysed by BirA family transcriptional regulator, biotin operon repressor / biotin---[acetyl-CoA-carboxylase] ligase: birA.

[Modules complete in this genome]
  Biotin biosynthesis, pimeloyl-ACP/CoA => biotin (M00123)
  Pimeloyl-ACP biosynthesis, BioC-BioH pathway, malonyl-ACP => pimeloyl-ACP (M00572)
